IMP biosynthesis via de novo pathway in Grifola frondosa

Class: Purine metabolism. Proteins placed by automatic annotation (unreviewed entries).

Sub-pathway: 5-amino-1-(5-phospho-D-ribosyl)imidazole from N(2)-formyl-N(1)-(5-phospho-D-ribosyl)glycinamide
Step 2 of 2: phosphoribosylformylglycinamidine cyclo-ligase (EC 6.3.3.1); phosphoribosylamine--glycine ligase (EC 6.3.4.13). Genes: ADE1_0 (A0H81_00799, A0A1C7MRE8)
  2-formamido-N(1)-(5-O-phospho-beta-D-ribosyl)acetamidine + ATP = 5-amino-1-(5-phospho-beta-D-ribosyl)imidazole + ADP + phosphate + H(+) [RHEA:23032]
  5-phospho-beta-D-ribosylamine + glycine + ATP = N(1)-(5-phospho-beta-D-ribosyl)glycinamide + ADP + phosphate + H(+) [RHEA:17453]

Sub-pathway: 5-amino-1-(5-phospho-D-ribosyl)imidazole-4-carboxylate from 5-amino-1-(5-phospho-D-ribosyl)imidazole (carboxylase route)
Step 1 of 1: phosphoribosylaminoimidazole carboxylase (EC 4.1.1.21). Genes: ADE2 (A0H81_08141, A0A1C7M601)
  5-amino-1-(5-phospho-D-ribosyl)imidazole-4-carboxylate + H(+) = 5-amino-1-(5-phospho-beta-D-ribosyl)imidazole + CO2 [RHEA:10792]

Sub-pathway: 5-amino-1-(5-phospho-D-ribosyl)imidazole-4-carboxamide from 5-amino-1-(5-phospho-D-ribosyl)imidazole-4-carboxylate
Step 2 of 2: adenylosuccinate lyase (EC 4.3.2.2). Genes: ADE13 (A0H81_05195, A0A1C7MDS5)
  N(6)-(1,2-dicarboxyethyl)-AMP = fumarate + AMP [RHEA:16853]
  (2S)-2-[5-amino-1-(5-phospho-beta-D-ribosyl)imidazole-4-carboxamido]succinate = 5-amino-1-(5-phospho-beta-D-ribosyl)imidazole-4-carboxamide + fumarate [RHEA:23920]

Sub-pathway: IMP from 5-formamido-1-(5-phospho-D-ribosyl)imidazole-4-carboxamide
Step 1 of 1: IMP cyclohydrolase (EC 3.5.4.10); phosphoribosylaminoimidazolecarboxamide formyltransferase (EC 2.1.2.3). Genes: ade10 (A0H81_05944, A0A1C7M9B2)
  IMP + H2O = 5-formamido-1-(5-phospho-D-ribosyl)imidazole-4-carboxamide [RHEA:18445]
  (6R)-10-formyltetrahydrofolate + 5-amino-1-(5-phospho-beta-D-ribosyl)imidazole-4-carboxamide = 5-formamido-1-(5-phospho-D-ribosyl)imidazole-4-carboxamide + (6S)-5,6,7,8-tetrahydrofolate [RHEA:22192]

Sub-pathway: N(1)-(5-phospho-D-ribosyl)glycinamide from 5-phospho-alpha-D-ribose 1-diphosphate
Step 1 of 2: amidophosphoribosyltransferase (EC 2.4.2.14). Genes: ade4 (A0H81_10947, A0A1C7M2L1)
  5-phospho-beta-D-ribosylamine + L-glutamate + diphosphate = 5-phospho-alpha-D-ribose 1-diphosphate + L-glutamine + H2O [RHEA:14905]

Not placed at a step:
Other members. Genes: ADE1_1 (A0H81_05935, A0A1C7MB15)
